L-alanine degradation via dehydrogenase pathway in Paenibacillus antarcticus

Class: Amino-acid degradation. Proteins placed by automatic annotation (unreviewed entries).

Sub-pathway: NH(3) and pyruvate from L-alanine
Step 1 of 1: alanine dehydrogenase (EC 1.4.1.1). Genes: PBAT_04845 (A0A168QA88)
  L-alanine + NAD(+) + H2O = pyruvate + NH4(+) + NADH + H(+) [RHEA:18405]
